# Biosynthesis of various antibiotics - Streptomyces kanamyceticus
KEGG pathway ska00998
Organism: Streptomyces kanamyceticus (Prokaryotes > Bacteria > Actinomycetota > Streptomyces)
Genes are placed on KEGG's reference pathway by orthology. The organism may not use every step.
Class: Metabolism > Biosynthesis of other secondary metabolites

Reactions
Anthraniloyl-CoA => 2-Methylquinolin-4-ol. Anthraniloyl-CoA + 2 Malonyl-CoA <=> 2-Methylquinolin-4-ol + 3 CO2 + 3 CoA (R12049, EC 2.3.1.-). Catalysed by acyl carrier protein: CP970_04080, CP970_07065, CP970_09805, CP970_10370, CP970_18625, CP970_30150, CP970_38070.
L-Aspartate => (2S)-2-Nitrobutanedioate. L-Aspartate + 3 NADPH + 3 H+ + 3 Oxygen <=> (2S)-2-Nitrobutanedioate + 3 NADP+ + 4 H2O (R12907, EC 1.14.13.248). Catalysed by L-aspartate N-monooxygenase (nitrosuccinate-forming): CP970_07035, CP970_30420.
(2S)-2-Nitrobutanedioate => Nitrite. (2S)-2-Nitrobutanedioate <=> Fumarate + Nitrite (R12947, EC 4.3.99.5). Catalysed by nitrosuccinate lyase: CP970_07030.
1-Deoxypentalenate => Pentalenate. 1-Deoxypentalenate + Reduced ferredoxin + Oxygen <=> Pentalenate + Oxidized ferredoxin + H2O (R10158, EC 1.14.15.11). Catalysed by pentalenic acid synthase: CP970_09160.
O-Phospho-L-serine => N-[(2S)-2-Amino-2-carboxyethyl]-L-glutamate. O-Phospho-L-serine + L-Glutamate <=> N-[(2S)-2-Amino-2-carboxyethyl]-L-glutamate + Orthophosphate (R11705, EC 2.5.1.140). Catalysed by N-(2-amino-2-carboxyethyl)-L-glutamate synthase: CP970_05230.
